Pyrimidine salvage in Shigella dysenteriae Sd197

Genome GCF_000012005.1 (Gammaproteobacteria); 9 of 11 orthologous groups present.

- Cdd, Cytidine deaminase (COG0295; EC 3.5.4.5): SDY_RS10525 (WP_000553543.1, 294 aa)
- Upp, Uracil phosphoribosyltransferase (COG0035; EC 2.4.2.9): SDY_RS13210 (WP_001295473.1, 208 aa)
- Udk, Uridine kinase (COG0572; EC 2.7.1.48): SDY_RS10770 (WP_001295424.1, 213 aa)
- DeoA, Thymidine phosphorylase (COG0213; EC 2.4.2.4): SDY_RS22990 (WP_000477813.1, 440 aa)
- NrdB, Ribonucleotide reductase beta subunit (COG0208; EC 1.17.4.1): SDY_RS11905 (WP_000332037.1, 376 aa), SDY_RS14100 (WP_000777979.1, 322 aa)
- NrdA, Ribonucleotide reductase alpha subunit (COG0209; EC 1.17.4.1): SDY_RS11900 (WP_001075157.1, 761 aa)
- Tdk, Thymidine kinase (COG1435; EC 2.7.1.21): SDY_RS06340 (WP_000068066.1, 205 aa)
- Udp, Uridine phosphorylase (COG2820; EC 2.4.2.3): SDY_RS19270 (WP_000045180.1, 253 aa)
- URH1, Pyrimidine-specific ribonucleoside hydrolase (COG1957; EC 3.2.2.8): SDY_RS00245 (WP_001239123.1, 304 aa)
Not found in this genome: SsnA (COG0402), PyrR (COG2065)
